# RNA processing > RNA surveillance > exosome complex > associated co-factor activities > Nuclear Exosome Targeting (NEXT) activation complex > RNA helicase component MTR4/HEN2

Organism: Solanum lycopersicum
Source: MapMan bin assignment (PLAZA 5.0)

Genes assigned to this bin (3):
- LOC101257307 (DExH-box ATP-dependent RNA helicase DExH9)
- Solyc05g047520.4
- Solyc12g017860.3

Identifier: 16.4.1.2.3.1
Parent bin: RNA processing > RNA surveillance > exosome complex > associated co-factor activities > Nuclear Exosome Targeting (NEXT) activation complex
